Pathway: Caprolactam degradation - Sphingobium yanoikuyae
KEGG pathway sya00930
Organism: Sphingobium yanoikuyae (Prokaryotes > Bacteria > Alphaproteobacteria > Sphingobium)
Derived from the reference map by orthology, which does not show that the pathway is active here.
Class: Metabolism > Xenobiotics biodegradation and metabolism

[Reactions]
* Cyclohexanone => epsilon-Caprolactone. Cyclohexanone + Oxygen + NADPH + H+ <=> epsilon-Caprolactone + NADP+ + H2O (R02231, EC 1.14.13.22). Catalysed by cyclohexanone monooxygenase: A6768_20635.
* epsilon-Caprolactone => 6-Hydroxyhexanoic acid. epsilon-Caprolactone + H2O <=> 6-Hydroxyhexanoic acid (R03751, EC 3.1.1.17). Catalysed by gluconolactonase: A6768_02015, A6768_05785.
* Adipyl-CoA => 5-Carboxy-2-pentenoyl-CoA. Adipyl-CoA + FAD <=> 5-Carboxy-2-pentenoyl-CoA + FADH2 (R06943, EC 1.3.99.-). Catalysed by acyl-CoA dehydrogenase: A6768_05905.
* 5-Carboxy-2-pentenoyl-CoA => (3S)-3-Hydroxyadipyl-CoA. 5-Carboxy-2-pentenoyl-CoA + H2O <=> (3S)-3-Hydroxyadipyl-CoA (R06942, EC 4.2.1.17). Catalysed by enoyl-CoA hydratase: A6768_04575; 3-hydroxyacyl-CoA dehydrogenase / enoyl-CoA hydratase / 3-hydroxybutyryl-CoA epimerase: A6768_04540, A6768_22690.
* (3S)-3-Hydroxyadipyl-CoA => 3-Oxoadipyl-CoA. (3S)-3-Hydroxyadipyl-CoA + NAD+ <=> 3-Oxoadipyl-CoA + NADH + H+ (R06941, EC 1.1.1.35). Catalysed by 3-hydroxyacyl-CoA dehydrogenase / enoyl-CoA hydratase / 3-hydroxybutyryl-CoA epimerase: A6768_04540, A6768_22690.
